Protein homeostasis > ubiquitin-proteasome system > ubiquitin-fold protein conjugation > RUB/NEDD8 conjugation (neddylation) > RUB conjugation E2 protein (RCE1)
Marchantia polymorpha, MapMan bin assignment (PLAZA 5.0)

Identifier: 19.2.2.3.3
Parent bin: Protein homeostasis > ubiquitin-proteasome system > ubiquitin-fold protein conjugation > RUB/NEDD8 conjugation (neddylation)

Genes assigned to this bin (1):
- Mapoly0122s0005
